Peptide metabolism in Bacillus pseudomycoides 219298
Subsystem of AGORA2 Bacillus pseudomycoides 219298, a genome-scale metabolic model of Bacillus pseudomycoides 219298, version 2.01. It holds 18 reactions and 7 genes.

reaction | equation | compartment | EC | gene rule | PMID
Hydrolysis of L-alanyl-L-aspartate | L-alanyl-L-aspartate + H2O ⇌ L-alanine + L-aspartate | cytosol | 3.4.11.23 | (Bacillus_pseudomycoides_219298__.RAST.CDS.2542 or Bacillus_pseudomycoides_219298__.RAST.CDS.2807 or Bacillus_pseudomycoides_219298__.RAST.CDS.4284) or Bacillus_pseudomycoides_219298__.RAST.CDS.2078 or (Bacillus_pseudomycoides_219298__.RAST.CDS.1022 or Bacillus_pseudomycoides_219298__.RAST.CDS.1370) or Bacillus_pseudomycoides_219298__.RAST.CDS.5192 | -
Hydrolysis of L-alanyl-L-glutamine | L-alanyl-L-glutamine + H2O ⇌ L-alanine + L-glutamine | cytosol | 3.4.11.23 | (Bacillus_pseudomycoides_219298__.RAST.CDS.2542 or Bacillus_pseudomycoides_219298__.RAST.CDS.4284 or Bacillus_pseudomycoides_219298__.RAST.CDS.2807) or Bacillus_pseudomycoides_219298__.RAST.CDS.2078 or (Bacillus_pseudomycoides_219298__.RAST.CDS.1370 or Bacillus_pseudomycoides_219298__.RAST.CDS.1022) or Bacillus_pseudomycoides_219298__.RAST.CDS.5192 | -
Hydrolysis of L-alanyl-L-glutamate | L-alanyl-L-glutamate + H2O ⇌ L-alanine + L-glutamate | cytosol | 3.4.11.23 | (Bacillus_pseudomycoides_219298__.RAST.CDS.4284 or Bacillus_pseudomycoides_219298__.RAST.CDS.2807 or Bacillus_pseudomycoides_219298__.RAST.CDS.2542) or Bacillus_pseudomycoides_219298__.RAST.CDS.2078 or (Bacillus_pseudomycoides_219298__.RAST.CDS.1370 or Bacillus_pseudomycoides_219298__.RAST.CDS.1022) or Bacillus_pseudomycoides_219298__.RAST.CDS.5192 | -
Hydrolysis of L-alanylglycine | L-alanylglycine + H2O ⇌ L-alanine + Glycine | cytosol | 3.4.11.23 | (Bacillus_pseudomycoides_219298__.RAST.CDS.2542 or Bacillus_pseudomycoides_219298__.RAST.CDS.4284 or Bacillus_pseudomycoides_219298__.RAST.CDS.2807) or Bacillus_pseudomycoides_219298__.RAST.CDS.2078 or (Bacillus_pseudomycoides_219298__.RAST.CDS.1022 or Bacillus_pseudomycoides_219298__.RAST.CDS.1370) or Bacillus_pseudomycoides_219298__.RAST.CDS.5192 | -
Hydrolysis of L-alanyl-L-histidine | L-alanyl-L-histidine + H2O ⇌ L-alanine + L-histidine | cytosol | 3.4.11.23 | (Bacillus_pseudomycoides_219298__.RAST.CDS.2542 or Bacillus_pseudomycoides_219298__.RAST.CDS.2807 or Bacillus_pseudomycoides_219298__.RAST.CDS.4284) or Bacillus_pseudomycoides_219298__.RAST.CDS.2078 or (Bacillus_pseudomycoides_219298__.RAST.CDS.1022 or Bacillus_pseudomycoides_219298__.RAST.CDS.1370) or Bacillus_pseudomycoides_219298__.RAST.CDS.5192 | -
Hydrolysis of L-alanyl-L-leucine | L-alanyl-L-leucine + H2O ⇌ L-alanine + L-leucine | cytosol | 3.4.11.23 | (Bacillus_pseudomycoides_219298__.RAST.CDS.2542 or Bacillus_pseudomycoides_219298__.RAST.CDS.4284 or Bacillus_pseudomycoides_219298__.RAST.CDS.2807) or Bacillus_pseudomycoides_219298__.RAST.CDS.2078 or (Bacillus_pseudomycoides_219298__.RAST.CDS.1022 or Bacillus_pseudomycoides_219298__.RAST.CDS.1370) or Bacillus_pseudomycoides_219298__.RAST.CDS.5192 | -
Hydrolysis of L-alanyl-L-threonine | L-alanyl-L-threonine + H2O ⇌ L-alanine + L-threonine | cytosol | 3.4.11.23 | (Bacillus_pseudomycoides_219298__.RAST.CDS.2542 or Bacillus_pseudomycoides_219298__.RAST.CDS.2807 or Bacillus_pseudomycoides_219298__.RAST.CDS.4284) or Bacillus_pseudomycoides_219298__.RAST.CDS.2078 or (Bacillus_pseudomycoides_219298__.RAST.CDS.1022 or Bacillus_pseudomycoides_219298__.RAST.CDS.1370) or Bacillus_pseudomycoides_219298__.RAST.CDS.5192 | -
Hydrolysis of L-methionyl-L-alanine | H2O + L-methionyl-L-alanine ⇌ L-alanine + L-methionine | cytosol | 3.4.11.23 | (Bacillus_pseudomycoides_219298__.RAST.CDS.4284 or Bacillus_pseudomycoides_219298__.RAST.CDS.2807 or Bacillus_pseudomycoides_219298__.RAST.CDS.2542) or Bacillus_pseudomycoides_219298__.RAST.CDS.2078 or (Bacillus_pseudomycoides_219298__.RAST.CDS.1022 or Bacillus_pseudomycoides_219298__.RAST.CDS.1370) or Bacillus_pseudomycoides_219298__.RAST.CDS.5192 | -
Hydrolysis of Glycyl-L-methionine | Glycyl-L-methionine + H2O ⇌ Glycine + L-methionine | cytosol | 3.4.11.23 | (Bacillus_pseudomycoides_219298__.RAST.CDS.4284 or Bacillus_pseudomycoides_219298__.RAST.CDS.2807 or Bacillus_pseudomycoides_219298__.RAST.CDS.2542) or Bacillus_pseudomycoides_219298__.RAST.CDS.2078 or (Bacillus_pseudomycoides_219298__.RAST.CDS.1022 or Bacillus_pseudomycoides_219298__.RAST.CDS.1370) or Bacillus_pseudomycoides_219298__.RAST.CDS.5192 | -
Hydrolysis of Glycyl-L-asparagine | Glycyl-L-asparagine + H2O ⇌ L-asparagine + Glycine | cytosol | 3.4.11.23 | (Bacillus_pseudomycoides_219298__.RAST.CDS.2807 or Bacillus_pseudomycoides_219298__.RAST.CDS.4284 or Bacillus_pseudomycoides_219298__.RAST.CDS.2542) or Bacillus_pseudomycoides_219298__.RAST.CDS.2078 or (Bacillus_pseudomycoides_219298__.RAST.CDS.1370 or Bacillus_pseudomycoides_219298__.RAST.CDS.1022) or Bacillus_pseudomycoides_219298__.RAST.CDS.5192 | -
Hydrolysis of Glycyl-L-aspartate | Glycyl-L-aspartate + H2O ⇌ L-aspartate + Glycine | cytosol | 3.4.11.23 | (Bacillus_pseudomycoides_219298__.RAST.CDS.2542 or Bacillus_pseudomycoides_219298__.RAST.CDS.4284 or Bacillus_pseudomycoides_219298__.RAST.CDS.2807) or Bacillus_pseudomycoides_219298__.RAST.CDS.2078 or (Bacillus_pseudomycoides_219298__.RAST.CDS.1022 or Bacillus_pseudomycoides_219298__.RAST.CDS.1370) or Bacillus_pseudomycoides_219298__.RAST.CDS.5192 | -
Hydrolysis of Glycyl-L-glutamine | Glycyl-L-glutamine + H2O ⇌ L-glutamine + Glycine | cytosol | 3.4.11.23 | (Bacillus_pseudomycoides_219298__.RAST.CDS.2542 or Bacillus_pseudomycoides_219298__.RAST.CDS.2807 or Bacillus_pseudomycoides_219298__.RAST.CDS.4284) or Bacillus_pseudomycoides_219298__.RAST.CDS.2078 or (Bacillus_pseudomycoides_219298__.RAST.CDS.1370 or Bacillus_pseudomycoides_219298__.RAST.CDS.1022) or Bacillus_pseudomycoides_219298__.RAST.CDS.5192 | -
Hydrolysis of Glycyl-L-glutamate | Glycyl-L-glutamate + H2O ⇌ L-glutamate + Glycine | cytosol | 3.4.11.23 | (Bacillus_pseudomycoides_219298__.RAST.CDS.2542 or Bacillus_pseudomycoides_219298__.RAST.CDS.2807 or Bacillus_pseudomycoides_219298__.RAST.CDS.4284) or Bacillus_pseudomycoides_219298__.RAST.CDS.2078 or (Bacillus_pseudomycoides_219298__.RAST.CDS.1370 or Bacillus_pseudomycoides_219298__.RAST.CDS.1022) or Bacillus_pseudomycoides_219298__.RAST.CDS.5192 | -
Hydrolysis of Glycylleucine | Glycylleucine + H2O ⇌ Glycine + L-leucine | cytosol | 3.4.11.2 | (Bacillus_pseudomycoides_219298__.RAST.CDS.2542 or Bacillus_pseudomycoides_219298__.RAST.CDS.2807 or Bacillus_pseudomycoides_219298__.RAST.CDS.4284) or Bacillus_pseudomycoides_219298__.RAST.CDS.2078 or (Bacillus_pseudomycoides_219298__.RAST.CDS.1370 or Bacillus_pseudomycoides_219298__.RAST.CDS.1022) or Bacillus_pseudomycoides_219298__.RAST.CDS.5192 | -
Hydrolysis of Glycylphenylalanine | Glycylphenylalanine + H2O ⇌ Glycine + L-phenylalanine | cytosol | 3.4.11.2 | (Bacillus_pseudomycoides_219298__.RAST.CDS.2542 or Bacillus_pseudomycoides_219298__.RAST.CDS.4284 or Bacillus_pseudomycoides_219298__.RAST.CDS.2807) or Bacillus_pseudomycoides_219298__.RAST.CDS.2078 or (Bacillus_pseudomycoides_219298__.RAST.CDS.1370 or Bacillus_pseudomycoides_219298__.RAST.CDS.1022) or Bacillus_pseudomycoides_219298__.RAST.CDS.5192 | -
Hydrolysis of Prolylglycine | Glycylproline + H2O ⇌ Glycine + L-proline | cytosol | 3.4.13.18 | (Bacillus_pseudomycoides_219298__.RAST.CDS.2807 or Bacillus_pseudomycoides_219298__.RAST.CDS.4284 or Bacillus_pseudomycoides_219298__.RAST.CDS.2542) or Bacillus_pseudomycoides_219298__.RAST.CDS.2078 or (Bacillus_pseudomycoides_219298__.RAST.CDS.1370 or Bacillus_pseudomycoides_219298__.RAST.CDS.1022) or Bacillus_pseudomycoides_219298__.RAST.CDS.5192 | -
Hydrolysis of Glycyl-L-tyrosine | Glycyl-L-tyrosine + H2O ⇌ Glycine + L-tyrosine | cytosol | 3.4.11.23 | (Bacillus_pseudomycoides_219298__.RAST.CDS.2542 or Bacillus_pseudomycoides_219298__.RAST.CDS.2807 or Bacillus_pseudomycoides_219298__.RAST.CDS.4284) or Bacillus_pseudomycoides_219298__.RAST.CDS.2078 or (Bacillus_pseudomycoides_219298__.RAST.CDS.1022 or Bacillus_pseudomycoides_219298__.RAST.CDS.1370) or Bacillus_pseudomycoides_219298__.RAST.CDS.5192 | -
Gly-Cys aminopeptidase | Gly-Cys + H2O → L-cysteine + Glycine | cytosol | - | (Bacillus_pseudomycoides_219298__.RAST.CDS.2542 or Bacillus_pseudomycoides_219298__.RAST.CDS.4284 or Bacillus_pseudomycoides_219298__.RAST.CDS.2807) or Bacillus_pseudomycoides_219298__.RAST.CDS.2078 or (Bacillus_pseudomycoides_219298__.RAST.CDS.1022 or Bacillus_pseudomycoides_219298__.RAST.CDS.1370) or Bacillus_pseudomycoides_219298__.RAST.CDS.5192 | -

Genes: Bacillus_pseudomycoides_219298__.RAST.CDS.2542, Bacillus_pseudomycoides_219298__.RAST.CDS.2807, Bacillus_pseudomycoides_219298__.RAST.CDS.4284, Bacillus_pseudomycoides_219298__.RAST.CDS.2078, Bacillus_pseudomycoides_219298__.RAST.CDS.1022, Bacillus_pseudomycoides_219298__.RAST.CDS.1370, Bacillus_pseudomycoides_219298__.RAST.CDS.5192